MapMan bin: Photosynthesis > photophosphorylation > photosystem I > LHC-I complex
Species: Aquilegia oxysepala
Database: MapMan bin assignment (PLAZA 5.0)
Identifier: 1.1.4.1
Parent bin: Photosynthesis > photophosphorylation > photosystem I
Child terms with annotated genes: Photosynthesis > photophosphorylation > photosystem I > LHC-I complex > component LHCa1 (1); Photosynthesis > photophosphorylation > photosystem I > LHC-I complex > component LHCa2 (1); Photosynthesis > photophosphorylation > photosystem I > LHC-I complex > component LHCa3 (1); Photosynthesis > photophosphorylation > photosystem I > LHC-I complex > component LHCa4 (1); Photosynthesis > photophosphorylation > photosystem I > LHC-I complex > component LHCa5 (1); Photosynthesis > photophosphorylation > photosystem I > LHC-I complex > component LHCa6 (1)

Photosynthesis > photophosphorylation > photosystem I > LHC-I complex > component LHCa1 (1):
Aqoxy3G02774

Photosynthesis > photophosphorylation > photosystem I > LHC-I complex > component LHCa2 (1):
Aqoxy3G01553

Photosynthesis > photophosphorylation > photosystem I > LHC-I complex > component LHCa3 (1):
Aqoxy4G02271

Photosynthesis > photophosphorylation > photosystem I > LHC-I complex > component LHCa4 (1):
Aqoxy3G03433

Photosynthesis > photophosphorylation > photosystem I > LHC-I complex > component LHCa5 (1):
Aqoxy6G01328

Photosynthesis > photophosphorylation > photosystem I > LHC-I complex > component LHCa6 (1):
Aqoxy7G04086
